Pyrimidine metabolism - Sedimentibacter sp. zth1
KEGG pathway sedz00240
Organism: Sedimentibacter sp. zth1 (Prokaryotes > Bacteria > other Bacillota > Sedimentibacter)
Derived from the reference map by orthology, which does not show that the pathway is active here.
Class: Metabolism > Nucleotide metabolism

De novo pyrimidine biosynthesis, glutamine (+ PRPP) => UMP (module M00051, partly present)
1) L-Glutamine => Carbamoyl phosphate. 2 ATP + L-Glutamine + HCO3- + H2O <=> 2 ADP + Orthophosphate + L-Glutamate + Carbamoyl phosphate (R00575, EC 6.3.5.5). Catalysed by carbamoyl-phosphate synthase large subunit: JYG23_11410.
2) Carbamoyl phosphate => N-Carbamoyl-L-aspartate. Carbamoyl phosphate + L-Aspartate <=> Orthophosphate + N-Carbamoyl-L-aspartate (R01397, EC 2.1.3.2). Catalysed by aspartate carbamoyltransferase catalytic subunit: pyrB (JYG23_10990); aspartate carbamoyltransferase regulatory subunit: JYG23_10995.
3) N-Carbamoyl-L-aspartate <=> (S)-Dihydroorotate. (S)-Dihydroorotate + H2O <=> N-Carbamoyl-L-aspartate (R01993, EC 3.5.2.3). Catalysed by dihydroorotase: JYG23_11000.
4) (S)-Dihydroorotate <=> Orotate. (S)-Dihydroorotate + NAD+ <=> Orotate + H+ + NADH (R01869, EC 1.3.1.14). Catalysed by dihydroorotate dehydrogenase electron transfer subunit: JYG23_11010; dihydroorotate dehydrogenase (NAD+) catalytic subunit: JYG23_11015.
5) Orotate + 5-Phospho-alpha-D-ribose 1-diphosphate <=> Orotidine 5'-phosphate. Orotidine 5'-phosphate + Diphosphate <=> Orotate + 5-Phospho-alpha-D-ribose 1-diphosphate (R01870, EC 2.4.2.10). Catalysed by orotate phosphoribosyltransferase: JYG23_11020.
6) Orotidine 5'-phosphate => UMP. Orotidine 5'-phosphate <=> UMP + CO2 (R00965, EC 4.1.1.23). Catalysed by orotidine-5'-phosphate decarboxylase: pyrF (JYG23_11005).

Pyrimidine ribonucleotide biosynthesis, UMP => UDP/UTP,CDP/CTP (module M00052, partly present)
1) UMP <=> UDP. ATP + UMP <=> ADP + UDP (R00158, EC 2.7.4.22). Catalysed by uridylate kinase: JYG23_03620.
2) UDP <=> UTP. Reaction R00156. No gene is listed for this step.
3) UTP => CTP. ATP + UTP + Ammonia <=> ADP + Orthophosphate + CTP (R00571, EC 6.3.4.2). Catalysed by CTP synthase: JYG23_09715. Alternatively: ATP + UTP + L-Glutamine + H2O <=> ADP + Orthophosphate + CTP + L-Glutamate (R00573, EC 6.3.4.2). Catalysed by CTP synthase: JYG23_09715.
4) CTP <=> CDP. Reaction R00570. No gene is listed for this step.

Pyrimidine deoxyribonucleotide biosynthesis, UDP => dTTP (module M00938, partly present)
1) UDP => dUDP. Reaction R02018. No gene is listed for this step.
2) dUDP <=> dUTP. Reaction R02331. No gene is listed for this step.
3) dUTP => dUMP. dUTP + H2O <=> dUMP + Diphosphate (R02100, EC 3.6.1.23). Catalysed by dUTP diphosphatase: JYG23_03520.
4) dUMP => dTMP. 5,10-Methylenetetrahydrofolate + dUMP + NADPH + H+ <=> Tetrahydrofolate + dTMP + NADP+ (R06613, EC 2.1.1.148). Catalysed by thymidylate synthase (FAD): JYG23_02550.
5) dTMP => dTDP. ATP + dTMP <=> ADP + dTDP (R02094, EC 2.7.4.9). Catalysed by dTMP kinase: JYG23_09520.
6) dTDP <=> dTTP. Reaction R02093. No gene is listed for this step.

Further reactions
Uracil => UMP. UMP + Diphosphate <=> Uracil + 5-Phospho-alpha-D-ribose 1-diphosphate (R00966, EC 2.4.2.9). Catalysed by uracil phosphoribosyltransferase: upp (JYG23_00840); pyrimidine operon attenuation protein / uracil phosphoribosyltransferase: pyrR (JYG23_05360).
UMP => Uridine. UMP + H2O <=> Uridine + Orthophosphate (R00963, EC 3.1.3.5). Catalysed by 5'-nucleotidase / UDP-sugar diphosphatase: JYG23_06750.
Uridine => UMP. ATP + Uridine <=> ADP + UMP (R00964, EC 2.7.1.48). Catalysed by uridine kinase: JYG23_02605, udk (JYG23_02990).
Uridine => UMP. UTP + Uridine <=> UDP + UMP (R00967). Catalysed by uridine kinase: JYG23_02605, udk.
Uridine => UMP. GTP + Uridine <=> GDP + UMP (R00968, EC 2.7.1.48). Catalysed by uridine kinase: JYG23_02605, udk.
Uridine => UMP. ITP + Uridine <=> IDP + UMP (R00970). Catalysed by uridine kinase: JYG23_02605, udk.
Uridine <=> Uracil. Uridine + Orthophosphate <=> Uracil + alpha-D-Ribose 1-phosphate (R01876, EC 2.4.2.3). Catalysed by uridine phosphorylase: udp (JYG23_03990).
Uridine => UMP. dGTP + Uridine <=> dGDP + UMP (R01880). Catalysed by uridine kinase: JYG23_02605, udk.
Uridine => UMP. dTTP + Uridine <=> dTDP + UMP (R02097). Catalysed by uridine kinase: JYG23_02605, udk.
Uridine => UMP. dCTP + Uridine <=> dCDP + UMP (R02327). Catalysed by uridine kinase: JYG23_02605, udk.
Uridine => UMP. dUTP + Uridine <=> dUDP + UMP (R02332). Catalysed by uridine kinase: JYG23_02605, udk.
dUMP => dUDP. ATP + dUMP <=> ADP + dUDP (R02098, EC 2.7.4.9). Catalysed by dTMP kinase: JYG23_09520.
dUMP => Deoxyuridine. dUMP + H2O <=> Deoxyuridine + Orthophosphate (R02102, EC 3.1.3.5). Catalysed by 5'-nucleotidase / UDP-sugar diphosphatase: JYG23_06750.
Deoxyuridine => dUMP. ATP + Deoxyuridine <=> ADP + dUMP (R02099, EC 2.7.1.21). Catalysed by thymidine kinase: JYG23_04835.
Deoxyuridine <=> Uracil. Deoxyuridine + Orthophosphate <=> Uracil + 2-Deoxy-D-ribose 1-phosphate (R02484, EC 2.4.2.3). Catalysed by uridine phosphorylase: udp.
dTMP => Thymidine. dTMP + H2O <=> Thymidine + Orthophosphate (R01569, EC 3.1.3.5). Catalysed by 5'-nucleotidase / UDP-sugar diphosphatase: JYG23_06750.
Thymidine => dTMP. ATP + Thymidine <=> ADP + dTMP (R01567, EC 2.7.1.21). Catalysed by thymidine kinase: JYG23_04835.
dTTP => dTMP. dTTP + H2O <=> dTMP + Diphosphate (R11323, EC 3.6.1.-). Catalysed by nucleoside triphosphate pyrophosphatase: maf (JYG23_10070).
UTP => UMP. UTP + H2O <=> UMP + Diphosphate (R00662, EC 3.6.1.-). Catalysed by nucleoside triphosphate pyrophosphatase: maf.
UTP => dUTP. UTP + Formate <=> dUTP + CO2 + H2O (R11635, EC 1.1.98.6). Catalysed by ribonucleoside-triphosphate reductase (formate): JYG23_10455.
CTP => CMP. CTP + H2O <=> CMP + Diphosphate (R00515, EC 3.6.1.-). Catalysed by nucleoside triphosphate pyrophosphatase: maf.
Cytidine => CMP. ATP + Cytidine <=> ADP + CMP (R00513, EC 2.7.1.48). Catalysed by uridine kinase: JYG23_02605, udk.
CMP => Cytidine. CMP + H2O <=> Cytidine + Orthophosphate (R00511, EC 3.1.3.5). Catalysed by 5'-nucleotidase / UDP-sugar diphosphatase: JYG23_06750.
Cytidine => CMP. UTP + Cytidine <=> UDP + CMP (R00516). Catalysed by uridine kinase: JYG23_02605, udk.
CMP <=> CDP. ATP + CMP <=> ADP + CDP (R00512, EC 2.7.4.25). Catalysed by CMP/dCMP kinase: JYG23_04890.
dCMP => dUMP. dCMP + H2O <=> dUMP + Ammonia (R01663, EC 3.5.4.12). Catalysed by dCMP deaminase: JYG23_04980.
dCMP => Deoxycytidine. dCMP + H2O <=> Deoxycytidine + Orthophosphate (R01664, EC 3.1.3.5). Catalysed by 5'-nucleotidase / UDP-sugar diphosphatase: JYG23_06750.
dCMP <=> dCDP. ATP + dCMP <=> ADP + dCDP (R01665, EC 2.7.4.25). Catalysed by CMP/dCMP kinase: JYG23_04890.
Deoxycytidine => Deoxyuridine. Deoxycytidine + H2O <=> Deoxyuridine + Ammonia (R02485, EC 3.5.4.5). Catalysed by cytidine deaminase: cdd (JYG23_05155).
Cytidine => CMP. GTP + Cytidine <=> GDP + CMP (R00517, EC 2.7.1.48). Catalysed by uridine kinase: JYG23_02605, udk.
Cytidine => CMP. dATP + Cytidine <=> dADP + CMP (R01548). Catalysed by uridine kinase: JYG23_02605, udk.
Cytidine => Uridine. Cytidine + H2O <=> Uridine + Ammonia (R01878, EC 3.5.4.5). Catalysed by cytidine deaminase: cdd.
Cytidine => CMP. dGTP + Cytidine <=> dGDP + CMP (R02091). Catalysed by uridine kinase: JYG23_02605, udk.
Cytidine => CMP. dCTP + Cytidine <=> dCDP + CMP (R02371). Catalysed by uridine kinase: JYG23_02605, udk.
Cytidine => CMP. dUTP + Cytidine <=> dUDP + CMP (R02372). Catalysed by uridine kinase: JYG23_02605, udk.
CTP => dCTP. CTP + Formate <=> dCTP + CO2 + H2O (R11636, EC 1.1.98.6). Catalysed by ribonucleoside-triphosphate reductase (formate): JYG23_10455.
